Thiamine diphosphate biosynthesis in Sulfuriferula nivalis

Class: Cofactor biosynthesis. Proteins placed by automatic annotation (unreviewed entries).

Sub-pathway: thiamine phosphate from 4-amino-2-methyl-5-diphosphomethylpyrimidine and 4-methyl-5-(2-phosphoethyl)-thiazole
Step 1 of 1: thiamine phosphate synthase (EC 2.5.1.3). Genes: thiE (SFSGTM_26190, A0A809RSQ4)
  2-(2-carboxy-4-methylthiazol-5-yl)ethyl phosphate + 4-amino-2-methyl-5-(diphosphooxymethyl)pyrimidine + 2 H(+) = thiamine phosphate + CO2 + diphosphate [RHEA:47848]
  4-methyl-5-(2-phosphooxyethyl)-thiazole + 4-amino-2-methyl-5-(diphosphooxymethyl)pyrimidine + H(+) = thiamine phosphate + diphosphate [RHEA:22328]
  2-[(2R,5Z)-2-carboxy-4-methylthiazol-5(2H)-ylidene]ethyl phosphate + 4-amino-2-methyl-5-(diphosphooxymethyl)pyrimidine + 2 H(+) = thiamine phosphate + CO2 + diphosphate [RHEA:47844]

Sub-pathway: thiamine diphosphate from thiamine phosphate
Step 1 of 1: thiamine-phosphate kinase (EC 2.7.4.16). Genes: thiL (SFSGTM_07110, A0A809S7S6)
  thiamine phosphate + ATP = thiamine diphosphate + ADP [RHEA:15913]

Not placed at a step:
Member: phosphomethylpyrimidine synthase (EC 4.1.99.17). Genes: thiC (SFSGTM_26300, A0A809SAX4)
  5-amino-1-(5-phospho-beta-D-ribosyl)imidazole + S-adenosyl-L-methionine = 4-amino-2-methyl-5-(phosphooxymethyl)pyrimidine + CO + 5'-deoxyadenosine + formate + L-methionine + 3 H(+) [RHEA:24840]
Member: thiazole synthase (EC 2.8.1.10). Genes: thiG (SFSGTM_02800, A0A809S7I8)
  [ThiS sulfur-carrier protein]-C-terminal-Gly-aminoethanethioate + 2-iminoacetate + 1-deoxy-D-xylulose 5-phosphate = [ThiS sulfur-carrier protein]-C-terminal Gly-Gly + 2-[(2R,5Z)-2-carboxy-4-methylthiazol-5(2H)-ylidene]ethyl phosphate + 2 H2O + H(+) [RHEA:26297]
Other members. Genes: SFSGTM_26200 (A0A809SAW8)
